Organism: Helianthus annuus
Source: MapMan bin assignment (PLAZA 5.0)

Genes assigned to this bin (4):
HanXRQChr01g0030841, HanXRQChr10g0296881, HanXRQChr10g0302991, HanXRQChr11g0353621

MapMan bin: Cell wall organisation > cutin and suberin > biosynthesis regulation > transcription factor (SHN)
Identifier: 21.9.3.1
Parent bin: Cell wall organisation > cutin and suberin > biosynthesis regulation
